Cholesterol metabolism in Haemonchus contortus

Class: Steroid metabolism. Proteins placed by automatic annotation (unreviewed entries).

Member: adrenodoxin-NADP(+) reductase (EC 1.18.1.6). Genes: A0A7I4YIU4, A0A7I4YL63
  2 reduced [adrenodoxin] + NADP(+) + H(+) = 2 oxidized [adrenodoxin] + NADPH [RHEA:42312]
